Proteasomal Pup-dependent pathway in Amycolatopsis australiensis

Class: Protein degradation. Proteins placed by automatic annotation (unreviewed entries).

Other members. Genes: prcB (SAMN04489730_5340, A0A1K1SCN1), prcA (SAMN04489730_5341, A0A1K1SCV3), pafA (SAMN04489730_5345, A0A1K1SD14), pup (SAMN04489730_5339, A0A1K1SDE3)
